Galactose metabolism - Bucephala clangula (common goldeneye)
KEGG pathway bcla00052
Organism: Bucephala clangula (common goldeneye) (Eukaryotes > Animals > Birds > Anseriformes)
The steps and any description are KEGG's general ones. This genome's genes are matched to them by orthology.
Only part of this genome's gene assignments is listed here.
Class: Metabolism > Carbohydrate metabolism

[Galactose degradation, Leloir pathway, galactose => alpha-D-glucose-1P (module M00632, partly present)]
Step 1: D-Galactose <=> alpha-D-Galactose (R10619, EC 5.1.3.3). Catalysed by aldose 1-epimerase: GALM (308456782).
Step 2: alpha-D-Galactose => alpha-D-Galactose 1-phosphate. Reaction R01092.
Step 3: alpha-D-Galactose 1-phosphate + UDP-glucose <=> UDP-alpha-D-galactose + D-Glucose 1-phosphate. Reaction R00955.
Step 4: UDP-alpha-D-galactose <=> UDP-glucose. UDP-glucose <=> UDP-alpha-D-galactose (R00291, EC 5.1.3.2). Catalysed by UDP-glucose 4-epimerase: GALE (308452382).

[Further reactions]
* D-Galactose <=> Galactitol. D-Galactose + NADH + H+ <=> Galactitol + NAD+ (R01093, EC 1.1.1.21). Catalysed by aldehyde reductase: LOC308442331 (308442331), LOC308442332 (308442332).
* D-Tagatose 6-phosphate <=> D-Tagatose 1,6-bisphosphate. D-Tagatose 6-phosphate + ATP <=> D-Tagatose 1,6-bisphosphate + ADP (R03236, EC 2.7.1.11). Catalysed by 6-phosphofructokinase 1: PFKP (308443568), PFKL (308447025), PFKM (308453975).
* D-Tagatose 6-phosphate <=> D-Tagatose 1,6-bisphosphate. CTP + D-Tagatose 6-phosphate <=> CDP + D-Tagatose 1,6-bisphosphate (R03237, EC 2.7.1.11). Catalysed by 6-phosphofructokinase 1: PFKP, PFKL, PFKM.
* D-Tagatose 6-phosphate <=> D-Tagatose 1,6-bisphosphate. UTP + D-Tagatose 6-phosphate <=> UDP + D-Tagatose 1,6-bisphosphate (R03238, EC 2.7.1.11). Catalysed by 6-phosphofructokinase 1: PFKP, PFKL, PFKM.
* D-Tagatose 6-phosphate <=> D-Tagatose 1,6-bisphosphate. ITP + D-Tagatose 6-phosphate <=> IDP + D-Tagatose 1,6-bisphosphate (R03239, EC 2.7.1.11). Catalysed by 6-phosphofructokinase 1: PFKP, PFKL, PFKM.
* D-Galactose <=> Galactitol. D-Galactose + NADPH + H+ <=> Galactitol + NADP+ (R01095, EC 1.1.1.21). Catalysed by aldehyde reductase: LOC308442331, LOC308442332.
* UDP-alpha-D-galactose => Lactose. UDP-alpha-D-galactose + D-Glucose <=> UDP + Lactose (R00503, EC 2.4.1.22). Catalysed by beta-1,4-galactosyltransferase 1: B4GALT1 (308455456); beta-1,4-galactosyltransferase 2: B4GALT2 (308446660).
* Lactose => alpha-D-Glucose + D-Galactose. Lactose + H2O <=> alpha-D-Glucose + D-Galactose (R01678, EC 3.2.1.108, 3.2.1.23). Catalysed by lactase-phlorizin hydrolase: LCT (308445715); beta-galactosidase: GLB1 (308440708).
* alpha-D-Glucose <=> alpha-D-Glucose 6-phosphate. ATP + alpha-D-Glucose <=> ADP + alpha-D-Glucose 6-phosphate (R01786, EC 2.7.1.1). Catalysed by hexokinase: LOC308446303 (308446303), LOC308446304 (308446304), HK3 (308449153), LOC308453574 (308453574).
* alpha-D-Glucose 6-phosphate <=> alpha-D-Glucose. alpha-D-Glucose 6-phosphate + H2O <=> alpha-D-Glucose + Orthophosphate (R01788, EC 3.1.3.9). Catalysed by glucose-6-phosphatase: G6PC2 (308445398), G6PC1 (308453170).
* alpha-D-Galactosyl-(1->3)-1D-myo-inositol <=> D-Galactose + myo-Inositol. alpha-D-Galactosyl-(1->3)-1D-myo-inositol + H2O <=> myo-Inositol + D-Galactose (R01194, EC 3.2.1.22). Catalysed by alpha-galactosidase: GLA (308449064).
* Raffinose => Sucrose. Raffinose + H2O <=> D-Galactose + Sucrose (R01103, EC 3.2.1.22). Catalysed by alpha-galactosidase: GLA.
* Sucrose => D-Glucose + D-Fructose. Sucrose + H2O <=> D-Fructose + D-Glucose (R00801, EC 3.2.1.20). Catalysed by lysosomal alpha-glucosidase: LOC308449917 (308449917), GAA (308450759); neutral alpha-glucosidase C: GANC (308445030).
* Melibiose => D-Galactose + D-Glucose. Melibiose + H2O <=> D-Galactose + D-Glucose (R01101, EC 3.2.1.22). Catalysed by alpha-galactosidase: GLA.
* Stachyose => D-Galactose + Raffinose. Stachyose + H2O <=> Raffinose + D-Galactose (R03634, EC 3.2.1.22). Catalysed by alpha-galactosidase: GLA.
* D-Gal alpha 1->6D-Gal alpha 1->6D-Glucose => Melibiose + D-Galactose. D-Gal alpha 1->6D-Gal alpha 1->6D-Glucose + H2O <=> D-Galactose + Melibiose (R05549, EC 3.2.1.22). Catalysed by alpha-galactosidase: GLA.
* D-Glucose 1-phosphate <=> alpha-D-Glucose 6-phosphate (R00959, EC 5.4.2.2). Catalysed by phosphoglucomutase: PGM1 (308446706).
* 3-beta-D-Galactosyl-sn-glycerol <=> Glycerol + D-Galactose. 3-beta-D-Galactosyl-sn-glycerol + H2O <=> D-Galactose + Glycerol (R01104, EC 3.2.1.22). Catalysed by alpha-galactosidase: GLA.
* Epimelibiose <=> D-Mannose + D-Galactose. Epimelibiose + H2O <=> D-Mannose + D-Galactose (R01329, EC 3.2.1.22). Catalysed by alpha-galactosidase: GLA.
* Melibiitol <=> D-Sorbitol + D-Galactose. Melibiitol + H2O <=> D-Sorbitol + D-Galactose (R02926, EC 3.2.1.22). Catalysed by alpha-galactosidase: GLA.
